Degradation of flavonoids - Limnospira fusiformis
KEGG pathway lfs00946
Organism: Limnospira fusiformis (Prokaryotes > Bacteria > Cyanobacteriota > Limnospira)
Projected from a reference pathway through KEGG orthologs, so not all of it need apply to this organism.
Class: Metabolism > Biosynthesis of other secondary metabolites

[Reactions]
Daidzin => Daidzein. Daidzin + H2O <=> Daidzein + beta-D-Glucose (R13051, EC 3.2.1.21). Catalysed by beta-glucosidase: HFV01_28850.
Genistin => Genistein. Genistin + H2O <=> Genistein + beta-D-Glucose (R13052, EC 3.2.1.21). Catalysed by beta-glucosidase: HFV01_28850.
Isoquercitrin => Quercetin. Isoquercitrin + H2O <=> Quercetin + beta-D-Glucose (R13065, EC 3.2.1.21). Catalysed by beta-glucosidase: HFV01_28850.
Naringenin 7-O-beta-D-glucoside => Naringenin. Naringenin 7-O-beta-D-glucoside + H2O <=> Naringenin + beta-D-Glucose (R13081, EC 3.2.1.21). Catalysed by beta-glucosidase: HFV01_28850.
